DNA damage response > homologous recombination repair (HR) > Smc5-Smc6 complex > NSE1-NSE3-NSE4 subcomplex
Zoysia japonica ssp. nagirizaki, MapMan bin assignment (PLAZA 5.0)

Identifier: 14.3.6.2
Parent bin: DNA damage response > homologous recombination repair (HR) > Smc5-Smc6 complex
Child terms with annotated genes: DNA damage response > homologous recombination repair (HR) > Smc5-Smc6 complex > NSE1-NSE3-NSE4 subcomplex > Kleisin-like bridging component NSE4 (2); DNA damage response > homologous recombination repair (HR) > Smc5-Smc6 complex > NSE1-NSE3-NSE4 subcomplex > ubiquitin ligase component NSE1 (1); DNA damage response > homologous recombination repair (HR) > Smc5-Smc6 complex > NSE1-NSE3-NSE4 subcomplex > component NSE3 (2)

DNA damage response > homologous recombination repair (HR) > Smc5-Smc6 complex > NSE1-NSE3-NSE4 subcomplex > Kleisin-like bridging component NSE4 (2):
- Zjn_sc00069.1.g01530.1.am.mkhc
- Zjn_sc00086.1.g01980.1.sm.mkhc

DNA damage response > homologous recombination repair (HR) > Smc5-Smc6 complex > NSE1-NSE3-NSE4 subcomplex > ubiquitin ligase component NSE1 (1):
- Zjn_sc00031.1.g00660.1.sm.mk

DNA damage response > homologous recombination repair (HR) > Smc5-Smc6 complex > NSE1-NSE3-NSE4 subcomplex > component NSE3 (2):
- Zjn_sc00019.1.g00520.1.sm.mk
- Zjn_sc00148.1.g00580.1.am.mk
